Purine synthesis in Prevotella oralis ATCC 33269
Subsystem of AGORA2 Prevotella oralis ATCC 33269, a genome-scale metabolic model of Prevotella oralis ATCC 33269, version 2.01. It holds 11 reactions and 10 genes.
Reactions are grouped by the subsystem they have in other AGORA2 strains.

1. adenylsuccinate lyase (ADSL1r), EC 4.3.2.2
   N6-(1,2-Dicarboxyethyl)-AMP <=> AMP + Fumarate  (cytoplasm)
   Genes: 873533.3.peg.1561

2. adenylosuccinate lyase (ADSL2r), EC 4.3.2.2
   (S)-2-[5-Amino-1-(5-phospho-D-ribosyl)imidazole-4-carboxamido]succinate <=> 5-Amino-1-(5-Phospho-D-ribosyl)imidazole-4-carboxamide + Fumarate  (cytoplasm)
   Genes: 873533.3.peg.1561

3. Phosphoribosylaminoimidazolecarboxamide Formyltransferase (AICART), EC 2.1.2.3
   10-Formyltetrahydrofolate + 5-Amino-1-(5-Phospho-D-ribosyl)imidazole-4-carboxamide <=> 5-Formamido-1-(5-phospho-D-ribosyl)imidazole-4-carboxamide + 5,6,7,8-Tetrahydrofolate  (cytoplasm)
   Genes: 873533.3.807_12.peg

4. IMP Cyclohydrolase (IMPC), EC 2.1.2.3, 3.5.4.10
   H2O + IMP <=> 5-Formamido-1-(5-phospho-D-ribosyl)imidazole-4-carboxamide  (cytoplasm)
   Genes: 873533.3.779.peg

5. Glutamine Phosphoribosyldiphosphate Amidotransferase (GLUPRT), EC 2.4.2.14
   L-glutamine + H2O + 5-Phospho-alpha-D-ribose 1-diphosphate => L-glutamate + Diphosphate + 5-Phospho-beta-D-ribosylamine  (cytoplasm)
   Genes: 873533.3.168.peg

6. phosphoribosylglycinamide synthetase (PRAGS), EC 6.3.4.13
   ATP + Glycine + 5-Phospho-beta-D-ribosylamine => ADP + N1-(5-Phospho-D-ribosyl)glycinamide + H+ + phosphate  (cytoplasm)
   Genes: 873533.3.2103.peg

7. GAR transformylase-T (GART), EC 2.1.2.-
   ATP + Formate + N1-(5-Phospho-D-ribosyl)glycinamide => ADP + N2-Formyl-N1-(5-phospho-D-ribosyl)glycinamide + H+ + phosphate  (cytoplasm)
   Genes: g.3533.peg.1572

8. Phosphoribosylformylglycinamidine Synthase (PRFGS), EC 6.3.5.3
   ATP + N2-Formyl-N1-(5-phospho-D-ribosyl)glycinamide + L-glutamine + H2O => ADP + 2-(Formamido)-N1-(5-phospho-D-ribosyl)acetamidine + L-glutamate + H+ + phosphate  (cytoplasm)
   Genes: 873533.3.1651_5_6.peg or 873533.3.1651_5_6.peg

9. phosphoribosylaminoimidazole synthase (PRAIS), EC 6.3.3.1
   ATP + 2-(Formamido)-N1-(5-phospho-D-ribosyl)acetamidine => ADP + 5-amino-1-(5-phospho-D-ribosyl)imidazole + 2 H+ + phosphate  (cytoplasm)
   Genes: 873533.3.2211_8.peg

10. Phosphoribosylaminoimidazole carboxylase (AIRC4), EC 4.1.1.21
   5-amino-1-(5-phospho-D-ribosyl)imidazole + ATP + Bicarbonate => 5-amino-1-(5-phospho-D-ribosyl)imidazole-4-carboxylate + ADP + H+ + phosphate  (cytoplasm)
   Genes: 873533.3.1212_22.peg

11. phosphoribosylaminoimidazolesuccinocarboxamide synthase (PRASCSi), EC 6.3.2.6
   5-amino-1-(5-phospho-D-ribosyl)imidazole-4-carboxylate + L-aspartate + ATP => (S)-2-[5-Amino-1-(5-phospho-D-ribosyl)imidazole-4-carboxamido]succinate + ADP + H+ + phosphate  (cytoplasm)
   Genes: 873533.3.2214_10.peg